Pathway: Tyrosine metabolism - Pseudomonas taiwanensis
KEGG pathway ptai00350
Organism: Pseudomonas taiwanensis (Prokaryotes > Bacteria > other Gammaproteobacteria > Pseudomonas)
Derived from the reference map by orthology, which does not show that the pathway is active here.
Class: Metabolism > Amino acid metabolism

Tyrosine degradation, tyrosine => homogentisate (module M00044, complete in this genome)
(1) L-Tyrosine <=> 3-(4-Hydroxyphenyl)pyruvate. L-Tyrosine + 2-Oxoglutarate <=> 3-(4-Hydroxyphenyl)pyruvate + L-Glutamate (R00734, EC 2.6.1.57, 2.6.1.9). Catalysed by histidinol-phosphate aminotransferase: ICN73_01555; aromatic-amino-acid transaminase: ICN73_18005, ICN73_13915.
(2) 3-(4-Hydroxyphenyl)pyruvate => Homogentisate. 3-(4-Hydroxyphenyl)pyruvate + Oxygen <=> Homogentisate + CO2 (R02521, EC 1.13.11.27). Catalysed by 4-hydroxyphenylpyruvate dioxygenase: hppD (ICN73_18735).
(3) Homogentisate => 4-Maleylacetoacetate. Homogentisate + Oxygen <=> 4-Maleylacetoacetate (R02519, EC 1.13.11.5). Catalysed by homogentisate 1,2-dioxygenase: ICN73_10730.
(4) 4-Maleylacetoacetate <=> 4-Fumarylacetoacetate (R03181, EC 5.2.1.2). Catalysed by maleylacetoacetate isomerase: maiA (ICN73_10740).
(5) 4-Fumarylacetoacetate => Acetoacetate + Fumarate. Acetoacetate + Fumarate <=> 4-Fumarylacetoacetate + H2O (R01364, EC 3.7.1.2). Catalysed by fumarylacetoacetase: fahA (ICN73_10735).

Further reactions
  2-Hydroxy-5-carboxymethylmuconate semialdehyde <=> 5-Carboxymethyl-2-hydroxymuconate. 2-Hydroxy-5-carboxymethylmuconate semialdehyde + NAD+ + H2O <=> 5-Carboxymethyl-2-hydroxymuconate + NADH + H+ (R04418, EC 1.1.1.312). Catalysed by 2-hydroxy-4-carboxymuconate semialdehyde hemiacetal dehydrogenase: ICN73_16930.
  3,4-Dihydroxy-L-phenylalanine => Dopamine. 3,4-Dihydroxy-L-phenylalanine <=> Dopamine + CO2 (R02080, EC 4.1.1.28). Catalysed by aromatic-L-amino-acid/L-tryptophan decarboxylase: ICN73_17395.
  3,4-Dihydroxyphenylacetaldehyde => 3,4-Dihydroxyphenylacetate. 3,4-Dihydroxyphenylacetaldehyde + NAD+ + H2O <=> 3,4-Dihydroxyphenylacetate + NADH + H+ (R03300, EC 1.2.1.39). Catalysed by phenylacetaldehyde dehydrogenase: ICN73_18620.
  L-Tyrosine => Tyramine. L-Tyrosine <=> Tyramine + CO2 (R00736, EC 4.1.1.28). Catalysed by aromatic-L-amino-acid/L-tryptophan decarboxylase: ICN73_17395.
  Tyramine => 4-Hydroxyphenylacetaldehyde. Tyramine + H2O + Oxygen <=> 4-Hydroxyphenylacetaldehyde + Ammonia + Hydrogen peroxide (R02382, EC 1.4.3.21, 1.4.3.4). Catalysed by monoamine oxidase: ICN73_08815; primary-amine oxidase: tynA (ICN73_23430).
  4-Hydroxyphenylacetaldehyde <=> 4-Hydroxyphenylacetate. 4-Hydroxyphenylacetaldehyde + NAD+ + H2O <=> 4-Hydroxyphenylacetate + NADH + H+ (R02695, EC 1.2.1.39). Catalysed by phenylacetaldehyde dehydrogenase: ICN73_18620.
  3-Fumarylpyruvate => Pyruvate + Fumarate. 3-Fumarylpyruvate + H2O <=> Fumarate + Pyruvate (R01085, EC 3.7.1.20). Catalysed by fumarylpyruvate hydrolase: ICN73_12775.
  2-Hydroxy-5-carboxymethylmuconate semialdehyde <=> 5-Carboxymethyl-2-hydroxymuconate. 2-Hydroxy-5-carboxymethylmuconate semialdehyde + NADP+ + H2O <=> 5-Carboxymethyl-2-hydroxymuconate + NADPH + H+ (R04419, EC 1.1.1.312). Catalysed by 2-hydroxy-4-carboxymuconate semialdehyde hemiacetal dehydrogenase: ICN73_16930.
  2,4-Dihydroxyhept-2-enedioate => Succinate semialdehyde. Succinate semialdehyde + Pyruvate <=> 2,4-Dihydroxyhept-2-enedioate (R01647, EC 4.1.2.52). Catalysed by 4-hydroxy-2-oxoheptanedioate aldolase: ICN73_16885.
  Succinate semialdehyde => Succinate. Succinate semialdehyde + NAD+ + H2O <=> Succinate + NADH + H+ (R00713, EC 1.2.1.16). Catalysed by succinate-semialdehyde dehydrogenase / glutarate-semialdehyde dehydrogenase: gabD (ICN73_05540), ICN73_16780.
  Succinate semialdehyde => Succinate. Succinate semialdehyde + NADP+ + H2O <=> Succinate + NADPH + H+ (R00714, EC 1.2.1.16, 1.2.1.79). Catalysed by succinate-semialdehyde dehydrogenase / glutarate-semialdehyde dehydrogenase: gabD, ICN73_16780.
  Dopamine => 3,4-Dihydroxyphenylacetaldehyde. Dopamine + H2O + Oxygen <=> 3,4-Dihydroxyphenylacetaldehyde + Ammonia + Hydrogen peroxide (R04300, EC 1.4.3.21, 1.4.3.4). Catalysed by monoamine oxidase: ICN73_08815; primary-amine oxidase: tynA.
  3-Methoxytyramine => 3-Methoxy-4-hydroxyphenylacetaldehyde. 3-Methoxytyramine + H2O + Oxygen <=> 3-Methoxy-4-hydroxyphenylacetaldehyde + Hydrogen peroxide + Ammonia (R04890, EC 1.4.3.4). Catalysed by monoamine oxidase: ICN73_08815.
  L-Noradrenaline => 3,4-Dihydroxymandelaldehyde. L-Noradrenaline + H2O + Oxygen <=> 3,4-Dihydroxymandelaldehyde + Ammonia + Hydrogen peroxide (R02532, EC 1.4.3.4). Catalysed by monoamine oxidase: ICN73_08815.
  L-Normetanephrine => 3-Methoxy-4-hydroxyphenylglycolaldehyde. L-Normetanephrine + H2O + Oxygen <=> 3-Methoxy-4-hydroxyphenylglycolaldehyde + Ammonia + Hydrogen peroxide (R04893, EC 1.4.3.4). Catalysed by monoamine oxidase: ICN73_08815.
  L-Adrenaline => 3,4-Dihydroxymandelaldehyde. L-Adrenaline + H2O + Oxygen <=> 3,4-Dihydroxymandelaldehyde + Methylamine + Hydrogen peroxide (R02919, EC 1.4.3.4). Catalysed by monoamine oxidase: ICN73_08815.
  L-Metanephrine => 3-Methoxy-4-hydroxyphenylglycolaldehyde. L-Metanephrine + H2O + Oxygen <=> 3-Methoxy-4-hydroxyphenylglycolaldehyde + Hydrogen peroxide + Methylamine (R04894, EC 1.4.3.4). Catalysed by monoamine oxidase: ICN73_08815.
  3,4-Dihydroxyphenylethyleneglycol <=> 3,4-Dihydroxymandelaldehyde. 3,4-Dihydroxyphenylethyleneglycol + NAD+ <=> 3,4-Dihydroxymandelaldehyde + NADH + H+ (R04880, EC 1.1.1.1). Catalysed by S-(hydroxymethyl)glutathione dehydrogenase / alcohol dehydrogenase: ICN73_12305; alcohol dehydrogenase, propanol-preferring: adhP (ICN73_22980).

Modules complete in this genome
  Tyrosine degradation, tyrosine => homogentisate (M00044)
